Organism: Mus musculus (translated from human by orthology)
Evidence: text mining, prediction, high-throughput screens or automatic expansion of pathway diagrams; not curated as such by hand

Text-mined or predicted regulation:
- Rcor2 (REST corepressor 2) induces transcription of [this gene product] [ExTRI; PMID 17254023]
- Transcription factors without a cited paper, each regulates transcription of [this gene product]: Cebpa, Ctcf, Foxa1, Gata2, Runx1, Stat1 [PAZAR, DoRothEA confidence D]; Hhex, Hnf4g, Mybl2 [ReMap, DoRothEA confidence D]

Target: Scn1a
Identifier: A2APX8
Protein name: Sodium channel protein type 1 subunit alpha